# Sulfoquinovose metabolism - Palleronia sp. LCG004
KEGG pathway plcg00566
Organism: Palleronia sp. LCG004 (Prokaryotes > Bacteria > Alphaproteobacteria > Palleronia)
Genes are placed on KEGG's reference pathway by orthology. The organism may not use every step.

Reactions:
  UDP-glucose => UDP-6-sulfoquinovose. UDP-glucose + Sulfite <=> UDP-6-sulfoquinovose + H2O (R05775, EC 3.13.1.1). Catalysed by UDP-sulfoquinovose synthase: RVY76_17070.
  6-Dehydro-D-glucose => D-Glucose. D-Glucose + NADP+ <=> 6-Dehydro-D-glucose + NADPH + H+ (R12997, EC 1.1.1.432). Catalysed by 6-dehydroglucose reductase: RVY76_06015.
  (2R)-3-Sulfolactate <=> 3-Sulfopyruvate. (2R)-3-Sulfolactate + NAD+ <=> 3-Sulfopyruvate + NADH + H+ (R07136, EC 1.1.1.37). Catalysed by malate dehydrogenase: mdh (RVY76_03655).

Other genes on the map:
  RVY76_06010: LLM class flavin-dependent oxidoreductase [K26058; EC 1.14.14.181]
  RVY76_06020: flavin reductase family protein [K28637; EC 1.5.1.42]

Modules complete in this genome:
  Sulfoquinovose degradation, sulfoquinovose => glucose (M01051)
